Pathway: Cytoskeleton in muscle cells - Salvia hispanica (chia)
KEGG pathway shis04820
Organism: Salvia hispanica (chia) (Eukaryotes > Plants > Eudicots > Mint family)
Projected from a reference pathway through KEGG orthologs, so not all of it need apply to this organism.
Class: Cellular Processes > Cell motility

## Genes
  125204463: LIM domain-containing protein WLIM1-like [K09377]
  125216174: LIM domain-containing protein WLIM1-like [K09377]
  125224501: LIM domain-containing protein PLIM2b-like [K09377]
  125224539: LIM domain-containing protein WLIM1-like [K09377]
  125205222: LIM domain-containing protein WLIM1-like [K09377]
  125216437: LIM domain-containing protein WLIM1-like [K09377]
  125208073: LIM domain-containing protein PLIM2b-like [K09377]
  125219572: LIM domain-containing protein WLIM2b-like [K09377]
  125219593: LIM domain-containing protein WLIM2b-like [K09377]
  125200138: LIM domain-containing protein WLIM1-like [K09377]
  125202230: LIM domain-containing protein WLIM1 [K09377]
  125222768: LIM domain-containing protein PLIM2c-like isoform X1 [K09377]
  125202247: LIM domain-containing protein PLIM2b-like [K09377]
  125218481: F-actin-capping protein subunit alpha-like [K10364]
  125203274: F-actin-capping protein subunit alpha-like [K10364]
  125218725: probable F-actin-capping protein subunit beta [K10365]
  125201541: probable F-actin-capping protein subunit beta [K10365]
  ENOC (125190630): cytosolic enolase 3 isoform X1 [K01689; EC 4.2.1.11]
  ENO1 (125216673): enolase 1, chloroplastic [K01689; EC 4.2.1.11]
  125222033: bifunctional enolase 2/transcriptional activator [K01689; EC 4.2.1.11]
  125222716: enolase [K01689; EC 4.2.1.11]
  125215311: enolase-like isoform X1 [K01689; EC 4.2.1.11]
  125207394: probable AMP deaminase [K01490; EC 3.5.4.6]
  FAC1 (125222043): AMP deaminase [K01490; EC 3.5.4.6]
  125195977: SUN domain-containing protein 1-like [K19347]
